Organism: Glycine max
Source: SoyCyc table of 20230103 (computationally predicted pathway/genome database)

Reaction steps:
1. 3 H+ + (E)-4-coumaroyl-CoA + 3 malonyl-CoA => naringenin chalcone + 3 CO2 + 4 coenzyme A (EC 2.3.1.74)
   enzyme: naringenin-chalcone synthase, encoded by Glyma.02G130400, Glyma.08G110420, Glyma.08G110300, Glyma.08G110340, Glyma.08G110500, Glyma.08G110460, Glyma.08G109400, Glyma.08G109200, Glyma.08G109500, Glyma.08G110701, Glyma.08G109300, Glyma.08G110901, Glyma.08G110801, Glyma.01G228700, Glyma.01G091400, Glyma.11G011500, Glyma.09G075200, Glyma.05G153200, Glyma.19G105100
2. naringenin chalcone => (2S)-naringenin (EC 5.5.1.6)
   enzyme: chalcone isomerase, encoded by Glyma.19G156900, Glyma.03G154600, Glyma.06G143000, Glyma.14G098100, Glyma.13G262500, Glyma.15G242900, Glyma.10G292200, Glyma.20G241700, Glyma.20G241600, Glyma.20G241500, Glyma.17G226600, Glyma.04G222400
3. (2S)-naringenin + dioxygen + NADPH => (2S)-eriodictyol + NADP+ + H2O (EC 1.14.14.82)
   no enzyme is linked to this step in the database
4. (2S)-eriodictyol + dioxygen + 2-oxoglutarate => (+)-taxifolin + CO2 + succinate (EC 1.14.11.9)
   no enzyme is linked to this step in the database
5. (+)-taxifolin + 2-oxoglutarate + dioxygen => quercetin + succinate + CO2 + H2O (EC 1.14.20.6)
   enzyme: flavonol synthase, encoded by Glyma.06G110600, Glyma.14G163302, Glyma.05G088100, Glyma.13G082300, Glyma.07G180700, Glyma.07G150900
6. H+ + (2S)-eriodictyol + NADPH + dioxygen => (2S)-dihydrotricetin + NADP+ + H2O (EC 1.14.13.88)
   no enzyme is linked to this step in the database
   follows step 3
7. (2S)-eriodictyol + 2-oxoglutarate + dioxygen => luteolin + succinate + CO2 + H2O (EC 1.14.11.22)
   no enzyme is linked to this step in the database
   follows step 3
8. (2S)-naringenin + 2-oxoglutarate + dioxygen => (+)-dihydrokaempferol + succinate + CO2 (EC 1.14.11.9)
   enzyme: flavanone 3-dioxygenase, encoded by Glyma.18G201850, Glyma.19G188100, Glyma.03G261600, Glyma.03G187900, Glyma.06G128100, Glyma.06G137000, Glyma.14G178600, Glyma.13G147600, Glyma.13G042200, Glyma.13G036200, Glyma.09G243500, Glyma.07G179900, Glyma.07G048600, Glyma.01G025500, Glyma.01G121209, Glyma.01G166200, Glyma.01G155500, Glyma.01G137100, Glyma.08G070000, Glyma.10G063000, Glyma.02G210800, Glyma.02G136300, Glyma.02G048600, Glyma.02G048400, Glyma.20G009300, Glyma.04G227900, Glyma.16G017500, Glyma.16G111300, Glyma.16G128700
   follows step 2
9. (+)-dihydrokaempferol + 2-oxoglutarate + dioxygen => kaempferol + succinate + CO2 + H2O + H+ (EC 1.14.11.23)
   no enzyme is linked to this step in the database
10. (2S)-naringenin + 2-oxoglutarate + dioxygen => apigenin + succinate + CO2 + H2O + H+ (EC 1.14.11.22)
   no enzyme is linked to this step in the database
   follows step 2

Genes (66): Glyma.02G130400, Glyma.08G110420, Glyma.08G110300, Glyma.08G110340, Glyma.08G110500, Glyma.08G110460, Glyma.08G109400, Glyma.08G109200, Glyma.08G109500, Glyma.08G110701, Glyma.08G109300, Glyma.08G110901, Glyma.08G110801, Glyma.01G228700, Glyma.01G091400, Glyma.11G011500, Glyma.09G075200, Glyma.05G153200, Glyma.19G105100, Glyma.19G156900, Glyma.03G154600, Glyma.06G143000, Glyma.14G098100, Glyma.13G262500, Glyma.15G242900, Glyma.10G292200, Glyma.20G241700, Glyma.20G241600, Glyma.20G241500, Glyma.17G226600, Glyma.04G222400, Glyma.06G110600, Glyma.14G163302, Glyma.05G088100, Glyma.13G082300, Glyma.07G180700, Glyma.07G150900, Glyma.18G201850, Glyma.19G188100, Glyma.03G261600, Glyma.03G187900, Glyma.06G128100, Glyma.06G137000, Glyma.14G178600, Glyma.13G147600, Glyma.13G042200, Glyma.13G036200, Glyma.09G243500, Glyma.07G179900, Glyma.07G048600, Glyma.01G025500, Glyma.01G121209, Glyma.01G166200, Glyma.01G155500, Glyma.01G137100, Glyma.08G070000, Glyma.10G063000, Glyma.02G210800, Glyma.02G136300, Glyma.02G048600, Glyma.02G048400, Glyma.20G009300, Glyma.04G227900, Glyma.16G017500, Glyma.16G111300, Glyma.16G128700

Pathway name: flavonoid biosynthesis (in equisetum)

Identifier: PWY-6787
Pathway class: Flavonoid Biosynthesis
Evidence in the reference record: computational

Summary (from the reference record of this pathway):
Flavonoids are secondary metabolites formed from phenylpropanoid and fatty acid derivatives and have important functions, acting as UV-B protectors [PMID 11724379], attractors of pollinators and seed dispersers, insect feeding attractors, anti-feedants, signal molecules in legume-rhizobium bacteria interactions [PMID 3738520], and fungicides. Flavonoids have also received a lot of attention due to their effect of human health. In some plant species, flavonoids are required for fertility, but this is not the case in Arabidopsis [PMID 8672888]. Biosynthesis is thought to occur in the cytoplasm through enzymes that are associated with the endoplasmatic reticulum membranes [PMID 3321063] where the enzymes form a large, macromolecular complex [PMID 10536025]. The structure of the major flavonoids in Arabidopsis have recently been described [PMID 10514319]. Under greenhouse conditions, only kaempferol glycosides accumulate in Arabidopsis. With higher UV exposure, quercetin metabolites can be detected as well [PMID 10514319]. Most flavonoids accumulate in the vacuole, the cuticular wax and in the cell wall [PMID 10975502]. Flavonoids are secondary metabolites formed from phenylpropanoid and fatty acid derivatives and have important functions, acting as UV-B protectors [PMID 11724379], attractors of pollinators and seed dispersers, insect feeding attractors, anti-feedants, signal molecules in legume-rhizobium bacteria interactions [PMID 3738520], and fungicides. Flavonoids have also received a lot of attention due to their effect of human health. In some plant species, flavonoids are required for fertility, but this is not the case in Arabidopsis [PMID 8672888]. Biosynthesis is thought to occur in the cytoplasm through enzymes that are associated with the endoplasmic reticulum membranes [PMID 3321063] where the enzymes form a large, macromolecular complex [PMID 10536025]. The structure of the major flavonoids in Arabidopsis have recently been described [PMID 10514319]. Under greenhouse conditions, only kaempferol glycosides accumulate in Arabidopsis. With higher UV exposure, quercetin metabolites can be detected as well [PMID 10514319]. Most flavonoids accumulate in the vacuole, the cuticular wax and in the cell wall [PMID 10975502]. Flavonoids constitute a relatively diverse family of aromatic molecules that are derived from Phenylalanine and malonyl-coenzyme A (CoA; via the fatty acidic pathway). [PMID 11402179] There are six major subgroups found in most higher plants: the chalcones, flavones, flavonols, flavandiols, anthocyanins, and condensed tannins (proanthocyanidins); a seventh group, the aurones, are not ubiquitos. Isoflavonoids are found mostly in legumes but also in a small number of non-legume plants and another specialized form of flavonoids, the phlobaphenes (monomers: 3-deoxyanthocyanins), have been detected in only a few species so far. Stilbenes, closely related to flavonoids, are synthesized by yet another group of unrelated species. About this pathway Equisetum arvense L (horsetail) grows in moist areas of temperate regions. The shoot has high levels of silicate and has been traditionally used as a cleansing agent. It is also used for a wide range of medicinal uses as it has a number of secondary metabolites that are bioactive agents[PMID 21301385]. The infertile shoots posses high levels of flavonoids, caffeic esters and complex glucosides. The fertile portion or the sporophyte lacks flavonoids. The equisetum flavonoids were shown to have antioxidant, germination-inhibitory and hepatoprotective effects [PMID 20170379], [PMID 20011829]. The protoflavones; protoapigenin and protogenkwaninare are promising anticarcinogenic agents. This pathway shows the flavonoid biosynthesis in infertile shoots of horsetail. 2-oxoglutarate-dependent dioxygenases convert flavonones, like NAR or eriodictyol, to flavones, dihydroflavonols and flavonols. The expression of flavone synthase I was demonstrated for the first time to occur in a plant taxon outside of Apiaceae [PMID 21353683].
